Tyrosine, Tryptophan, and Phenylalanine Metabolism in Arthrobacter alpinus ERGS4 06
Subsystem of EMBL GEMs Arthrobacter alpinus ERGS4 06, a genome-scale metabolic model of Arthrobacter alpinus ERGS4 06. It holds 21 reactions and 22 genes.
The model file names no subsystems; reactions are grouped by the subsystem or pathway that their identifiers have in BiGG, VMH, KEGG or MetaCyc, so a group may be only a fragment of its pathway.

1. 3-deoxy-D-arabino-heptulosonate 7-phosphate synthetase, EC 2.5.1.54
   D-Erythrose 4-phosphate + H2O + Phosphoenolpyruvate → 2-Dehydro-3-deoxy-D-arabino-heptonate 7-phosphate + Phosphate  (cytosol)
   Genes: WP_062285721.1 or WP_062290262.1

2. 3-dehydroquinate synthase, EC 4.2.3.4
   2-Dehydro-3-deoxy-D-arabino-heptonate 7-phosphate → 3-Dehydroquinate + Phosphate  (cytosol)
   Genes: WP_062293407.1

3. 3-dehydroquinate dehydratase, irreversible, EC 4.2.1.10
   3-Dehydroquinate → 3-Dehydroshikimate + H2O  (cytosol)
   Genes: WP_062285782.1

4. Shikimate dehydrogenase, EC 1.1.1.282
   3-Dehydroshikimate + H+ + NADPH ⇌ NADP+ + Shikimate  (cytosol)
   Genes: WP_062288425.1 or WP_082634097.1

5. Shikimate kinase, EC 2.7.1.71
   ATP + Shikimate → ADP + H+ + Shikimate 5-phosphate  (cytosol)
   Genes: WP_062288431.1

6. 3-phosphoshikimate 1-carboxyvinyltransferase, EC 2.5.1.19
   Phosphoenolpyruvate + Shikimate 5-phosphate ⇌ 5-O-(1-Carboxyvinyl)-3-phosphoshikimate + Phosphate  (cytosol)
   Genes: WP_062287049.1 or WP_062290436.1

7. Chorismate synthase, EC 4.2.3.5
   5-O-(1-Carboxyvinyl)-3-phosphoshikimate → Chorismate + Phosphate  (cytosol)
   Genes: WP_062288428.1

8. Anthranilate synthase, EC 4.1.3.27
   Chorismate + L-Glutamine → Anthranilate + L-Glutamate + H+ + Pyruvate  (cytosol)
   Genes: WP_082634305.1

9. Anthranilate phosphoribosyltransferase, EC 2.4.2.18
   Anthranilate + 5-Phospho-alpha-D-ribose 1-diphosphate → Diphosphate + N-(5-Phospho-D-ribosyl)anthranilate  (cytosol)
   Genes: WP_082634523.1

10. Phosphoribosylanthranilate isomerase (irreversible), EC 5.3.1.24
   N-(5-Phospho-D-ribosyl)anthranilate → 1-(2-Carboxyphenylamino)-1-deoxy-D-ribulose 5-phosphate  (cytosol)
   Genes: WP_062289252.1 or WP_062290612.1

11. Indole-3-glycerol-phosphate synthase, EC 4.1.1.48
   1-(2-Carboxyphenylamino)-1-deoxy-D-ribulose 5-phosphate + H+ → C'-(3-Indolyl)-glycerol 3-phosphate + CO2 + H2O  (cytosol)
   Genes: WP_062289957.1

12. Tryptophan synthase (indoleglycerol phosphate), EC 4.2.1.20
   C'-(3-Indolyl)-glycerol 3-phosphate + L-Serine → Glyceraldehyde 3-phosphate + H2O + L-Tryptophan  (cytosol)
   Genes: WP_062289954.1 and WP_082634545.1

13. Tryptophan synthase (indoleglycerol phosphate), EC 4.2.1.20
   C'-(3-Indolyl)-glycerol 3-phosphate → Glyceraldehyde 3-phosphate + Indole  (cytosol)
   Genes: WP_062289954.1 and WP_082634545.1

14. Tryptophan synthase (indole), EC 4.2.1.20
   Indole + L-Serine → H2O + L-Tryptophan  (cytosol)
   Genes: WP_062289954.1 and WP_082634545.1

15. Phenylalanine transaminase, EC 2.6.1.9
   2-Oxoglutarate + L-Phenylalanine ⇌ L-Glutamate + Phenylpyruvate  (cytosol)
   Genes: WP_062286613.1 or WP_082634471.1 or WP_082634537.1

16. Tyrosine transaminase, EC 2.6.1.1, 2.6.1.5, 2.6.1.57
   2-Oxoglutarate + L-Tyrosine ⇌ 3-(4-Hydroxyphenyl)pyruvate + L-Glutamate  (cytosol)
   Genes: WP_062286613.1 or WP_082634537.1

17. Indolepyruvate ferredoxin oxidoreductase (phenylpyvurate)
   CoA + Phenylpyruvate + Ferredoxin (oxidized form 4:2) ⇌ CO2 + H+ + Phenylacetyl-CoA + Ferredoxin (reduced form 4:2)  (cytosol)

18. Chorismate mutase, EC 5.4.99.5
   Chorismate → Prephenate  (cytosol)
   Genes: WP_082634140.1

19. Prephenate dehydrogenase, EC 1.3.1.12
   NAD+ + Prephenate → 3-(4-Hydroxyphenyl)pyruvate + CO2 + NADH  (cytosol)
   Genes: WP_062290436.1 or WP_082634140.1

20. Prephenate dehydratase, EC 4.2.1.91
   H+ + Prephenate → CO2 + H2O + Phenylpyruvate  (cytosol)
   Genes: WP_062286283.1 or WP_082634140.1

21. Indole 3 pyruvate decarboxylase, EC 4.1.1.74
   H+ + Indolepyruvate ⇌ CO2 + Indole 3 acetaldehyde  (cytosol)